Glycosylphosphatidylinositol-anchor biosynthesis in Pseudonocardia bannensis

Class: Glycolipid biosynthesis. Proteins placed by automatic annotation (unreviewed entries).

Other members. Genes: HF519_03365 (A0A848DDG6), HF519_03350 (A0A848DDI1)
